Organism: Homo sapiens
Evidence: text mining, prediction, high-throughput screens or automatic expansion of pathway diagrams; not curated as such by hand

Text-mined or predicted regulation:
- PRKDC (DNA-dependent protein kinase catalytic subunit) acts on [this gene product] [NetworKIN; PMID 17570479]
- Transcription factors without a cited paper, each regulates transcription of [this gene product]: CEBPA, CTCF, EGR1, ETS1, HNF4A [PAZAR, DoRothEA confidence D]; E2F4 [ARACNe-GTEx, PAZAR, DoRothEA confidence D]; GLYR1 [ReMap, DoRothEA confidence D]; MAX, NR3C1, USF1 [ENCODE-proximal]
- Phosphorylation at Thr86 by PRKDC [KEA; PMID 17570479]

Target: EFTUD2
Identifier: Q15029
Protein name: 116 kDa U5 small nuclear ribonucleoprotein component